Monobactam biosynthesis - Mycobacterium intracellulare MOTT-02
KEGG pathway mit00261
Organism: Mycobacterium intracellulare MOTT-02 (Prokaryotes > Bacteria > Actinomycetota > Mycobacterium)
The steps and any description are KEGG's general ones. This genome's genes are matched to them by orthology.
Class: Metabolism > Biosynthesis of other secondary metabolites

[Reactions]
L-4-Hydroxyphenylglycine + L-Arginine + L-Serine => Nocardicin G. 5 ATP + 3 L-4-Hydroxyphenylglycine + L-Arginine + L-Serine + H2O <=> 5 AMP + 5 Diphosphate + Nocardicin G + L-4-Hydroxyphenylglycyl-L-arginine (R10880). Catalysed by MbtH protein: OCO_28920, OCO_20010.
L-Aspartate => 4-Phospho-L-aspartate. ATP + L-Aspartate <=> ADP + 4-Phospho-L-aspartate (R00480, EC 2.7.2.4). Catalysed by aspartate kinase: OCO_03460.
Sulfate => Adenylyl sulfate. ATP + Sulfate <=> Diphosphate + Adenylyl sulfate (R00529, EC 2.7.7.4). Catalysed by bifunctional enzyme CysN/CysC: OCO_15360; sulfate adenylyltransferase subunit 2: OCO_15350; sulfate adenylyltransferase: OCO_12330.
Pyruvate + L-Aspartate 4-semialdehyde => (2S,4S)-4-Hydroxy-2,3,4,5-tetrahydrodipicolinate. L-Aspartate 4-semialdehyde + Pyruvate <=> (2S,4S)-4-Hydroxy-2,3,4,5-tetrahydrodipicolinate + H2O (R10147, EC 4.3.3.7). Catalysed by 4-hydroxy-tetrahydrodipicolinate synthase: OCO_32860, OCO_16530, OCO_34720.
(2S,4S)-4-Hydroxy-2,3,4,5-tetrahydrodipicolinate => 2,3,4,5-Tetrahydrodipicolinate. 2,3,4,5-Tetrahydrodipicolinate + NAD+ + H2O <=> (2S,4S)-4-Hydroxy-2,3,4,5-tetrahydrodipicolinate + NADH + H+ (R04198, EC 1.17.1.8). Catalysed by 4-hydroxy-tetrahydrodipicolinate reductase: OCO_34880, OCO_34900.
(2S,4S)-4-Hydroxy-2,3,4,5-tetrahydrodipicolinate => 2,3,4,5-Tetrahydrodipicolinate. 2,3,4,5-Tetrahydrodipicolinate + NADP+ + H2O <=> (2S,4S)-4-Hydroxy-2,3,4,5-tetrahydrodipicolinate + NADPH + H+ (R04199, EC 1.17.1.8). Catalysed by 4-hydroxy-tetrahydrodipicolinate reductase: OCO_34880, OCO_34900.

[Other genes on the map]
OCO_03470: aspartate-semialdehyde dehydrogenase [K00133; EC 1.2.1.11]
